Organism: Hymenobacter rigui. Proteins placed by automatic annotation (unreviewed entries).

Member: UDP-3-O-(3-hydroxymyristoyl)glucosamine N-acyltransferase (EC 2.3.1.191). Genes: lpxD (EI291_19345, A0A428KF07)
  a UDP-3-O-[(3R)-3-hydroxyacyl]-alpha-D-glucosamine + a (3R)-hydroxyacyl-[ACP] = a UDP-2-N,3-O-bis[(3R)-3-hydroxyacyl]-alpha-D-glucosamine + holo-[ACP] + H(+) [RHEA:53836]

Pathway: LPS lipid A biosynthesis (bacterial outer membrane biogenesis) in Hymenobacter rigui.
